Organism: Thermoflavimicrobium daqui. Proteins placed by automatic annotation (unreviewed entries).

Sub-pathway: FAD from FMN
Step 1 of 1: FAD synthase (EC 2.7.7.2). Genes: DL897_15500 (A0A364K202)
  FMN + ATP + H(+) = FAD + diphosphate [RHEA:17237]
Step 1 of 1: FAD synthase (EC 2.7.7.2); riboflavin kinase (EC 2.7.1.26). Genes: DL897_04900 (A0A364K863)
  FMN + ATP + H(+) = FAD + diphosphate [RHEA:17237]
  riboflavin + ATP = FMN + ADP + H(+) [RHEA:14357]

Pathway: FAD biosynthesis (cofactor biosynthesis) in Thermoflavimicrobium daqui.
